A KEGG organism pathway
Organism: Charadrius vociferus (killdeer) (Eukaryotes > Animals > Birds > other Neoaves)
Derived from the reference map by orthology, which does not show that the pathway is active here.

Interactions and regulation (reference wiring, genes placed by orthology)
  TRIM25 activates RIGI by ubiquitination.
  RIGI activates MAVS.
  MAVS indirectly activates CHUK/IKBKB.
  MAVS activates TRAF3.
  CHUK/IKBKB phosphorylates NFKBIA.
  NFKBIA dissociates from NFKB1.
  NFKB1 induces expression of 104282130 [IL1B], IL6, IL12A/IL12B, 104288018 [IL8] group (104288018 [IL8], 104288315 [IL8], 104288316 [IL8], 104288319 [IL8]), CCL5, 104292172 [IFNA]/104296060 [IFNA] and 104287685 [IFNB].
  TRAF3 activates the complex of TBK1 + IKBKE.
  DNAJC3 inhibits EIF2AK2.
  EIF2AK2 phosphorylates EIF2S1.
  TLR4 activates TICAM1.
  TICAM1 indirectly activates CHUK/IKBKB.
  104293787 [TLR7]/104295450 [TLR7] activates MYD88.
  MYD88 activates IRAK4.
  IRAK4 activates CHUK/IKBKB and CHUK.
  CHUK is linked to IRF7 (relation type not given).
  IRF7 induces expression of 104292172 [IFNA]/104296060 [IFNA] and 104287685 [IFNB].
  TLR3 activates TICAM1.
  IFIH1 activates MAVS.
  CALCOCO2 inhibits TBK1.
  104292172 [IFNA]/104296060 [IFNA] activates IFNAR1/IFNAR2.
  IFNAR1/IFNAR2 binds JAK1/TYK2.
  JAK1/TYK2 activates STAT1 by phosphorylation.
  104287685 [IFNB] activates IFNAR1/IFNAR2.
  IFNG activates IFNGR1/IFNGR2.
  IFNGR1/IFNGR2 binds JAK1/JAK2.
  JAK1/JAK2 activates STAT1 by phosphorylation.
  SOCS3 inhibits STAT1.
  TNFSF10 activates 104285668 [TNFRSF10A_B].
  104285668 [TNFRSF10A_B] activates the complex of FADD + TRADD.
  The complex of FADD + TRADD activates CASP8.
  CASP8 activates BID and CASP3.
  BID activates BAK1.
  BAK1 activates 104281523 [CYC]/104294856 [CYC].
  104281523 [CYC]/104294856 [CYC] activates CASP9.
  CASP9 activates CASP3.
  104289860 [CASP1] indirectly activates 104282130 [IL1B] and IL18.
  PIK3R1 group (PIK3R1, PIK3R3, PIK3R2, PIK3CD, PIK3CB, PIK3CA, 104290423 [PIK3R1_2_3]) activates Phosphatidylinositol-3,4,5-trisphosphate.
  Phosphatidylinositol-3,4,5-trisphosphate activates AKT1/AKT2/AKT3.
  CIITA induces expression of 104292669 [MHC2] group (104292669 [MHC2], 104288153 [MHC2], 104291819 [MHC2], 104291821 [MHC2], 104289279 [MHC2]).
  FASLG activates FAS.
  FAS activates the complex of FADD + TRADD.
  RSAD2 inhibits FDPS.
  APAF1 activates CASP9.
  PRKCA indirectly activates RAF1.
  RAF1 activates MAP2K1/MAP2K2 by phosphorylation.
  MAP2K1/MAP2K2 activates MAPK1 by phosphorylation.

Genes
  104295733: plasminogen-like [K01315; EC 3.4.21.7]
  104295734: plasminogen-like [K01315; EC 3.4.21.7]
  104293209: cationic trypsin-3-like [K01312; EC 3.4.21.4]
  104282696: trypsin I-P1-like [K01312; EC 3.4.21.4]
  104282722: trypsin-like [K01312; EC 3.4.21.4]
  TMPRSS2 (104292052): transmembrane protease serine 2 [K09633; EC 3.4.21.122]
  TMPRSS4 (104295035): transmembrane protease serine 4 [K09635; EC 3.4.21.-]
  PRKCB (104295377): LOW QUALITY PROTEIN: protein kinase C beta type [K19662; EC 2.7.11.13]
  RNASEL (104293338): 2-5A-dependent ribonuclease [K01165]
  DNAJC3 (104292522): dnaJ homolog subfamily C member 3 [K09523]
  EIF2AK2 (104282349): interferon-induced, double-stranded RNA-activated protein kinase [K16195; EC 2.7.11.1]
  EIF2S1 (104285083): eukaryotic translation initiation factor 2 subunit 1 [K03237]
  TRIM25 (104282162): E3 ubiquitin/ISG15 ligase TRIM25 [K10652; EC 2.3.2.27]
  RIGI (104286640): probable ATP-dependent RNA helicase DDX58 [K12646; EC 5.6.2.6]
  IFIH1 (104294922): LOW QUALITY PROTEIN: interferon-induced helicase C domain-containing protein 1 [K12647; EC 5.6.2.6]
  NLRX1 (104284173): NLR family member X1 [K12653]
  MAVS (104284246): LOW QUALITY PROTEIN: mitochondrial antiviral-signaling protein [K12648]
  CHUK (104283555): inhibitor of nuclear factor kappa-B kinase subunit alpha [K04467; EC 2.7.11.10]
  IKBKB (104285155): inhibitor of nuclear factor kappa-B kinase subunit beta [K07209; EC 2.7.11.10]
  NFKBIA (104288240): NF-kappa-B inhibitor alpha [K04734]
  NFKB1 (104286863): nuclear factor NF-kappa-B p105 subunit [K02580]
  CALCOCO2 (104292791): calcium-binding and coiled-coil domain-containing protein 2 [K21348]
  TLR3 (104285444): toll-like receptor 3 [K05401]
  TICAM1 (104295424): TIR domain-containing adapter molecule 1 [K05842]
  TRAF3 (104291770): TNF receptor-associated factor 3 isoform X1 [K03174]
  TBK1 (104288935): serine/threonine-protein kinase TBK1 [K05410; EC 2.7.11.10]
  IKBKE (104289285): inhibitor of nuclear factor kappa-B kinase subunit epsilon [K07211; EC 2.7.11.10]
  CREBBP (104283724): LOW QUALITY PROTEIN: CREB-binding protein [K04498; EC 2.3.1.48]
  EP300 (104295489): LOW QUALITY PROTEIN: histone acetyltransferase p300 [K04498; EC 2.3.1.48]
  TLR4 (104289137): LOW QUALITY PROTEIN: toll-like receptor 4 [K10160]
  104293787: toll-like receptor 7 [K05404]
  104295450: toll-like receptor 7 [K05404]
  MYD88 (104291270): myeloid differentiation primary response protein MyD88 [K04729]
  IRAK4 (104282729): interleukin-1 receptor-associated kinase 4 [K04733; EC 2.7.11.1]
  IRF7 (104290298): interferon regulatory factor 7 [K09447]
  104282130: interleukin-1 receptor antagonist protein-like [K04519]
  IL6 (104281556): interleukin-6 [K05405]
  IL12A (104285963): interleukin-12 subunit alpha [K05406]
  IL12B (104283845): LOW QUALITY PROTEIN: interleukin-12 subunit beta [K05425]
  104288018: growth-regulated alpha protein-like [K10030]
  104288315: interleukin-8 isoform X1 [K10030]
  104288316: interleukin-8-like [K10030]
  104288319: interleukin-8-like [K10030]
  CCL5 (104289845): C-C motif chemokine 5 [K12499]
  104292172: interferon alpha-13-like [K05414]
  104296060: interferon beta-like [K05414]
  104287685: interferon-like [K05415]
  IFNAR1 (104295200): interferon alpha/beta receptor 1 [K05130]
  IFNAR2 (104295176): interferon alpha/beta receptor 2 [K05131]
  JAK1 (104285506): LOW QUALITY PROTEIN: tyrosine-protein kinase JAK1 [K11217; EC 2.7.10.2]
  TYK2 (104284773): non-receptor tyrosine-protein kinase TYK2 [K11219; EC 2.7.10.2]
  SOCS3 (104283146): suppressor of cytokine signaling 3 [K04696]
  STAT1 (104290959): signal transducer and activator of transcription 1-alpha/beta isoform X1 [K11220]
  104292050: interferon-induced GTP-binding protein Mx-like [K14754]
  ADAR (104290841): double-stranded RNA-specific adenosine deaminase [K12968; EC 3.5.4.37]
  IFNG (104288925): interferon gamma [K04687]
  IFNGR1 (104284052): interferon gamma receptor 1 [K05132]
  IFNGR2 (104295175): interferon gamma receptor 2 [K05133]
  JAK2 (104291422): tyrosine-protein kinase JAK2 [K04447; EC 2.7.10.2]
  CIITA (104288873): LOW QUALITY PROTEIN: MHC class II transactivator [K08060; EC 2.7.11.1]
  104292669: uncharacterized protein LOC104292669 [K06752]
  104288153: LOW QUALITY PROTEIN: class II histocompatibility antigen, M alpha chain-like [K06752]
  104291819: RLA class II histocompatibility antigen, DP alpha-1 chain [K06752]
  104291821: class II histocompatibility antigen, B-L beta chain-like [K06752]
  104289279: HLA class II histocompatibility antigen, DM beta chain-like [K06752]
  104289860: caspase-1-like [K01370; EC 3.4.22.36]
  IL18 (104284161): interleukin-18 isoform X1 [K05482]
  PIK3R1 (104285739): phosphatidylinositol 3-kinase regulatory subunit alpha isoform X1 [K02649]
  104290423: LOW QUALITY PROTEIN: phosphatidylinositol 3-kinase regulatory subunit alpha-like [K02649]
  PIK3R3 (104286266): phosphatidylinositol 3-kinase regulatory subunit gamma [K02649]
  PIK3R2 (104295401): phosphatidylinositol 3-kinase regulatory subunit beta [K02649]
  PIK3CD (104290469): LOW QUALITY PROTEIN: phosphatidylinositol 4,5-bisphosphate 3-kinase catalytic subunit delta isoform [K00922; EC 2.7.1.153]
  PIK3CB (104282648): phosphatidylinositol 4,5-bisphosphate 3-kinase catalytic subunit beta isoform [K00922; EC 2.7.1.153]
  PIK3CA (104295548): phosphatidylinositol 4,5-bisphosphate 3-kinase catalytic subunit alpha isoform [K00922; EC 2.7.1.153]
  AKT1 (104283204): RAC-alpha serine/threonine-protein kinase [K04456; EC 2.7.11.1]
  AKT2 (104285124): RAC-beta serine/threonine-protein kinase isoform X1 [K04456; EC 2.7.11.1]
  AKT3 (104294083): RAC-gamma serine/threonine-protein kinase [K04456; EC 2.7.11.1]
  CCND3 (104289311): G1/S-specific cyclin-D3 [K10152]
  CDK6 (104289019): cyclin-dependent kinase 6 [K02091; EC 2.7.11.22]
  TNFSF10 (104285927): LOW QUALITY PROTEIN: tumor necrosis factor ligand superfamily member 10 [K04721]
  104285668: tumor necrosis factor receptor superfamily member 10A-like [K04722]
  FASLG (104293321): tumor necrosis factor ligand superfamily member 6 [K04389]
  FAS (104289797): tumor necrosis factor receptor superfamily member 6 [K04390]
  104281881: tumor necrosis factor receptor superfamily member 1A-like [K03158]
  TRADD (104290392): tumor necrosis factor receptor type 1-associated DEATH domain protein [K03171]
  FADD (104287571): FAS-associated death domain protein [K02373]
  CASP8 (104290991): caspase-8 [K04398; EC 3.4.22.61]
  BID (104281710): BH3-interacting domain death agonist [K04726]
  BAK1 (104289375): bcl-2 homologous antagonist/killer [K14021]
  VDAC1 (104291600): voltage-dependent anion-selective channel protein 1 [K05862]
  SLC25A4 (104292407): ADP/ATP translocase 1 [K05863]
  SLC25A5 (104290256): ADP/ATP translocase 2 [K05863]
  SLC25A6 (104290363): ADP/ATP translocase 3 [K05863]
  SLC25A31 (104292111): LOW QUALITY PROTEIN: ADP/ATP translocase 4 [K05863]
  104281523: cytochrome c [K08738]
  104294856: cytochrome c, somatic [K08738]
  APAF1 (104284312): apoptotic protease-activating factor 1 [K02084]
  CASP9 (104290815): caspase-9 [K04399; EC 3.4.22.62]
  CASP3 (104292396): caspase-3 [K02187; EC 3.4.22.56]
  104287811: putative cleavage and polyadenylation specificity factor subunit 4-like protein [K14404]
  CPSF4 (104290157): cleavage and polyadenylation specificity factor subunit 4 [K14404]
  PABPN1L (104290872): embryonic polyadenylate-binding protein 2 [K14396]
  104288136: nuclear RNA export factor 1-like [K14284]
  NXT2 (104290217): NTF2-related export protein 2 [K14285]
  RAE1 (104293839): mRNA export factor [K14298]
  NUP98 (104290308): nuclear pore complex protein Nup98-Nup96 [K14297]
  RSAD2 (104293728): radical S-adenosyl methionine domain-containing protein 2 [K15045]
  FDPS (104293906): farnesyl pyrophosphate synthase [K00787; EC 2.5.1.1, 2.5.1.10]
  PRKCA (104295097): protein kinase C alpha type [K02677; EC 2.7.11.13]
  RAF1 (104290771): RAF proto-oncogene serine/threonine-protein kinase isoform X1 [K04366; EC 2.7.11.1]
  MAP2K1 (104288536): dual specificity mitogen-activated protein kinase kinase 1 [K04368; EC 2.7.12.2]
  MAP2K2 (104282773): dual specificity mitogen-activated protein kinase kinase 2 [K04369; EC 2.7.12.2]
  MAPK1 (104289233): mitogen-activated protein kinase 1 [K04371; EC 2.7.11.24]
  ACTB (104290146): actin, cytoplasmic 1 isoform X1 [K05692]
  RAB11A (104288081): ras-related protein Rab-11A [K07904]
  104291365: ras-related protein Rab-11A-like [K07904]
  RAB11B (104282496): ras-related protein Rab-11B isoform X1 [K07905]
  XPO1 (104287332): exportin-1 [K14290]
  KPNA1 (104293109): importin subunit alpha-5 [K23940]
  KPNA7 (104290144): importin subunit alpha-8 isoform X1 [K15043]
  KPNA2 (104295079): importin subunit alpha-1 [K15043]
  KPNA5 (104291276): importin subunit alpha-6 isoform X1 [K15042]
  KPNA6 (104284420): importin subunit alpha-7 [K15042]

The pathway described above: Influenza A - Charadrius vociferus (killdeer)
KEGG pathway cvf05164
Class: Human Diseases > Infectious disease: viral

Influenza is a contagious respiratory disease caused by influenza virus infection. Influenza A virus is responsible for both annual seasonal epidemics and periodic worldwide pandemics. Novel strains that cause pandemics arise from avian influenza virus by genetic reassortment among influenza viruses and two surface glycoproteins HA and NA form the basis of serologically distinct virus types. The innate immune system recognizes invaded virus through multiple mechanisms. Viral non-structural NS1 protein is a multifunctional virulence factor that interfere IFN-mediated antiviral response. It inhibits IFN production by blocking activation of transcription factors such as NF-kappa B and IRF3. NS1 further inhibits the activation of IFN-induced antiviral genes. PB1-F2 protein is another virulence factor that induce apoptosis of infected cells, which results in life-threatening bronchiolitis.
